# Ribosome - Microbacterium aurugineum
KEGG pathway maug03010
Organism: Microbacterium aurugineum (Prokaryotes > Bacteria > Actinomycetota > Microbacterium)
Genes are placed on KEGG's reference pathway by orthology. The organism may not use every step.
Class: Genetic Information Processing > Translation

Genes
- KV397_01080: 23S ribosomal RNA [K01980]
- KV397_05785: 23S ribosomal RNA [K01980]
- rrf (KV397_01085): (GenBank) 5S ribosomal RNA [K01985]
- rrf (KV397_05790): (GenBank) 5S ribosomal RNA [K01985]
- rpsA (KV397_06435): (GenBank) 30S ribosomal protein S1 [K02945]
- rpsB (KV397_08700): (GenBank) 30S ribosomal protein S2 [K02967]
- rpsC (KV397_03535): (GenBank) 30S ribosomal protein S3 [K02982]
- rpsD (KV397_07895): (GenBank) 30S ribosomal protein S4 [K02986]
- rpsE (KV397_03585): (GenBank) 30S ribosomal protein S5 [K02988]
- rpsF (KV397_17090): (GenBank) 30S ribosomal protein S6 [K02990]
- rpsG (KV397_03480): (GenBank) 30S ribosomal protein S7 [K02992]
- rpsH (KV397_03570): (GenBank) 30S ribosomal protein S8 [K02994]
- rpsI (KV397_12765): (GenBank) 30S ribosomal protein S9 [K02996]
- rpsJ (KV397_03500): (GenBank) 30S ribosomal protein S10 [K02946]
- rpsK (KV397_03635): (GenBank) 30S ribosomal protein S11 [K02948]
- rpsL (KV397_03475): (GenBank) 30S ribosomal protein S12 [K02950]
- rpsM (KV397_03630): (GenBank) 30S ribosomal protein S13 [K02952]
- rpsN (KV397_00580): (GenBank) 30S ribosomal protein S14 [K02954]
- rpsO (KV397_09485): (GenBank) 30S ribosomal protein S15 [K02956]
- rpsP (KV397_08780): (GenBank) 30S ribosomal protein S16 [K02959]
- rpsQ (KV397_03550): (GenBank) 30S ribosomal protein S17 [K02961]
- rpsR (KV397_17100): (GenBank) 30S ribosomal protein S18 [K02963]
- rpsS (KV397_03525): (GenBank) 30S ribosomal protein S19 [K02965]
- rpsT (KV397_06925): (GenBank) 30S ribosomal protein S20 [K02968]
- rplA (KV397_03880): (GenBank) 50S ribosomal protein L1 [K02863]
- rplB (KV397_03520): (GenBank) 50S ribosomal protein L2 [K02886]
- rplC (KV397_03505): (GenBank) 50S ribosomal protein L3 [K02906]
- rplD (KV397_03510): (GenBank) 50S ribosomal protein L4 [K02926]
- rplE (KV397_03565): (GenBank) 50S ribosomal protein L5 [K02931]
- rplF (KV397_03575): (GenBank) 50S ribosomal protein L6 [K02933]
- rplI (KV397_17105): (GenBank) 50S ribosomal protein L9 [K02939]
- rplJ (KV397_03945): (GenBank) 50S ribosomal protein L10 [K02864]
- rplK (KV397_03875): (GenBank) 50S ribosomal protein L11 [K02867]
- rplL (KV397_03950): (GenBank) 50S ribosomal protein L7/L12 [K02935]
- rplM (KV397_12770): (GenBank) 50S ribosomal protein L13 [K02871]
- rplN (KV397_03555): (GenBank) 50S ribosomal protein L14 [K02874]
- rplO (KV397_03595): (GenBank) 50S ribosomal protein L15 [K02876]
- rplP (KV397_03540): (GenBank) 50S ribosomal protein L16 [K02878]
- rplQ (KV397_03645): (GenBank) 50S ribosomal protein L17 [K02879]
- rplR (KV397_03580): (GenBank) 50S ribosomal protein L18 [K02881]
- rplS (KV397_08745): (GenBank) 50S ribosomal protein L19 [K02884]
- rplT (KV397_05640): (GenBank) 50S ribosomal protein L20 [K02887]
- rplU (KV397_06710): (GenBank) 50S ribosomal protein L21 [K02888]
- rplV (KV397_03530): (GenBank) 50S ribosomal protein L22 [K02890]
- rplW (KV397_03515): (GenBank) 50S ribosomal protein L23 [K02892]
- rplX (KV397_03560): (GenBank) 50S ribosomal protein L24 [K02895]
- KV397_05170: 50S ribosomal protein L25/general stress protein Ctc [K02897]
- rpmA (KV397_06715): (GenBank) 50S ribosomal protein L27 [K02899]
- rpmB (KV397_00570): (GenBank) 50S ribosomal protein L28 [K02902]
- rpmC (KV397_03545): (GenBank) 50S ribosomal protein L29 [K02904]
- rpmD (KV397_03590): (GenBank) 50S ribosomal protein L30 [K02907]
- KV397_07305: type B 50S ribosomal protein L31 [K02909]
- rpmF (KV397_08885): (GenBank) 50S ribosomal protein L32 [K02911]
- rpmG (KV397_00575): (GenBank) 50S ribosomal protein L33 [K02913]
- rpmH (KV397_16735): (GenBank) 50S ribosomal protein L34 [K02914]
- rpmI (KV397_05635): (GenBank) 50S ribosomal protein L35 [K02916]
- ykgO (KV397_02430): (GenBank) type B 50S ribosomal protein L36 [K02919]
- rpmJ (KV397_03625): (GenBank) 50S ribosomal protein L36 [K02919]
